A KEGG organism pathway
Organism: Puma concolor (puma) (Eukaryotes > Animals > Mammals > Carnivora)
Projected from a reference pathway through KEGG orthologs, so not all of it need apply to this organism.

Interactions and regulation (reference wiring, genes placed by orthology):
Key: -> activation, -| inhibition, => induced expression, =| repressed expression, --- binding, -+- dissociation, ..> indirect effect, -/- lost interaction, ... state change.
The complex of ATRIP + ATR phosphorylates FANCA, FANCG and FANCI
the complex of USP1 + WDR48 -| FANCL
FAAP24 --- TELO2
TELO2 -> ATR
ATR phosphorylates BRCA1
The complex of FANCG + FANCL + FAAP100 + FANCA + FANCB + UBE2T + CENPX + FANCC + FAAP24 + FANCE + FANCF ubiquitinates FANCI and FANCD2
FANCD2 -> BRCA2; FAN1
BRCA2 -> RAD51
FAN1 -> the complex of MLH1 + PMS2
the complex of BLM + RMI1 + RMI2 + TOP3A/TOP3B --- RPA1/RPA2/RPA3
BRIP1 --- the complex of PALB2 + BRCA2
BRIP1 -> the complex of MLH1 + PMS2
the complex of PALB2 + BRCA2 -> RAD51C

Genes:
ATRIP (112852913): ATR-interacting protein [K10905]
ATR (112850504): serine/threonine-protein kinase ATR isoform X1 [K06640; EC 2.7.11.1]
FAAP24 (112851160): Fanconi anemia core complex-associated protein 24 [K10898]
CENPX (112864662): centromere protein X isoform X1 [K15360]
TELO2 (112853250): telomere length regulation protein TEL2 homolog [K11137]
FAAP100 (112864621): Fanconi anemia core complex-associated protein 100 [K10993]
FANCA (112857219): LOW QUALITY PROTEIN: Fanconi anemia group A protein [K10888]
FANCB (112871698): Fanconi anemia group B protein [K10889]
FANCC (112868676): Fanconi anemia group C protein [K10890]
FANCE (112862841): Fanconi anemia group E protein [K10892]
FANCF (112866083): Fanconi anemia group F protein [K10893]
FANCG (112850381): Fanconi anemia group G protein [K10894]
FANCL (112868831): E3 ubiquitin-protein ligase FANCL [K10606; EC 2.3.2.27]
WDR48 (112849353): WD repeat-containing protein 48 isoform X1 [K15361]
USP1 (112872172): ubiquitin carboxyl-terminal hydrolase 1 [K11832; EC 3.4.19.12]
UBE2T (112857870): ubiquitin-conjugating enzyme E2 T [K13960; EC 2.3.2.23]
FANCI (112856200): Fanconi anemia group I protein isoform X1 [K10895]
FANCD2 (112857882): Fanconi anemia group D2 protein [K10891]
BRCA2 (112860373): breast cancer type 2 susceptibility protein [K08775]
PALB2 (112853320): partner and localizer of BRCA2 [K10897]
RAD51C (112853834): DNA repair protein RAD51 homolog 3 [K10870]
RAD51 (112855399): DNA repair protein RAD51 homolog 1 isoform X1 [K04482]
BRCA1 (112854200): breast cancer type 1 susceptibility protein isoform X1 [K10605; EC 2.3.2.27]
BRIP1 (112855443): LOW QUALITY PROTEIN: Fanconi anemia group J protein [K15362; EC 5.6.2.3]
FAN1 (112856326): fanconi-associated nuclease 1 [K15363; EC 3.1.21.-, 3.1.4.1]
MLH1 (112849340): DNA mismatch repair protein Mlh1 isoform X1 [K08734]
PMS2 (112859955): mismatch repair endonuclease PMS2 [K10858]
REV1 (112868893): DNA repair protein REV1 isoform X1 [K03515; EC 2.7.7.-]
REV3L (112862018): DNA polymerase zeta catalytic subunit [K02350; EC 2.7.7.7]
POLH (112862795): DNA polymerase eta [K03509; EC 2.7.7.7]
POLI (112868256): DNA polymerase iota isoform X1 [K03510; EC 2.7.7.7]
POLK (112861098): DNA polymerase kappa [K03511; EC 2.7.7.7]
RMI1 (112868724): recQ-mediated genome instability protein 1 [K10990]
RMI2 (112853354): recQ-mediated genome instability protein 2 [K15365]
TOP3A (112857079): DNA topoisomerase 3-alpha [K03165; EC 5.6.2.1]
TOP3B (112870179): DNA topoisomerase 3-beta-1 [K03165; EC 5.6.2.1]
BLM (112855307): Bloom syndrome protein isoform X1 [K10901; EC 5.6.2.4]
RPA1 (112853065): LOW QUALITY PROTEIN: replication protein A 70 kDa DNA-binding subunit [K07466]
RPA2 (112870788): replication protein A 32 kDa subunit [K10739]
RPA3 (112866727): replication protein A 14 kDa subunit [K10740]
MUS81 (112851946): crossover junction endonuclease MUS81 [K08991; EC 3.1.22.-]
EME1 (112854073): crossover junction endonuclease EME1 [K10882; EC 3.1.22.-]
ERCC4 (112853324): LOW QUALITY PROTEIN: DNA repair endonuclease XPF [K10848; EC 3.1.-.-]
SLX4 (112853176): structure-specific endonuclease subunit SLX4 [K10484]

The pathway described above: Fanconi anemia pathway - Puma concolor (puma)
KEGG pathway pcoo03460
Class: Genetic Information Processing > Replication and repair

The Fanconi anemia pathway is required for the efficient repair of damaged DNA, especially interstrand cross-links (ICLs). DNA ICL is directly recognized by FANCM and associated proteins, that recruit the FA core complex. The FA core complex monoubiquitinates FANCD2 and FANCI. The monoubiquitinated FANCD2/FANCI becomes an active form and interacts with a series of DNA repair proteins and facilitates downstream repair pathways. Fanconi anemia is caused by mutations in one of at least 13 FA genes and is characterized by congenital growth abnormalities, bone marrow failure and cancer predisposition.

Related pathways:
Mismatch repair; Homologous recombination
